# Nucleocytoplasmic transport - Eutypa lata
KEGG pathway ela03013
Organism: Eutypa lata (Eukaryotes > Fungi > Ascomycetes > Sordariomycetes)
Derived from the reference map by orthology, which does not show that the pathway is active here.
Only part of this genome's gene assignments is listed here.
Class: Genetic Information Processing > Translation

Genes
  UCREL1_11351: putative elongation factor 1-alpha protein [K03231]
  UCREL1_6574: putative filament-forming protein [K09291]
  UCREL1_6092: putative atp-dependent rna helicase protein [K12812; EC 5.6.2.7]
  UCREL1_4512: putative tho complex subunit protein [K12878]
  UCREL1_8603: putative atp-dependent rna helicase fal-1 protein [K13025; EC 5.6.2.7]
  UCREL1_9905: putative uncharacterized thoc5 family protein [K13174]
  UCREL1_3998: putative nuclear transport factor 2 domain-containing protein [K14285]
  UCREL1_10575: putative nucleoporin sonb protein [K14297]
  UCREL1_1812: putative nuclear pore complex protein nup107 protein [K14301]
  UCREL1_2291: putative nucleoporin nup44 protein [K14308]
  UCREL1_4295: putative nucleoporin nic96 protein [K14309]
  UCREL1_8412: putative nuclear envelope protein [K14315]
  UCREL1_7341: putative atp-dependent helicase nam7 protein [K14326; EC 5.6.2.5, 5.6.2.3]
  UCREL1_11260: putative nonsense-mediated mrna decay factor protein [K14327]
  UCREL1_4802: putative nonsense-mediated mrna decay protein [K14328]
  UCREL1_1135: putative atp-dependent rna helicase dbp5 protein [K18655; EC 5.6.2.7]
  UCREL1_9411: putative gle1-like protein [K18723]
  UCREL1_11386: putative importin-beta domain-containing protein [K20224]
